Organism: Cylindrospermum stagnale PCC 7417. Proteins placed by automatic annotation (unreviewed entries).

Member: dTDP-4-dehydrorhamnose 3,5-epimerase (EC 5.1.3.13). Genes: Cylst_4690 (K9X282)
  dTDP-4-dehydro-6-deoxy-alpha-D-glucose = dTDP-4-dehydro-beta-L-rhamnose [RHEA:16969]
Other members. Genes: Cylst_0865 (K9WTU0), Cylst_4453 (K9X247)

Pathway: dTDP-L-rhamnose biosynthesis (carbohydrate biosynthesis) in Cylindrospermum stagnale PCC 7417.
